LPS core biosynthesis in Pseudidiomarina donghaiensis

Class: Bacterial outer membrane biogenesis. Proteins placed by automatic annotation (unreviewed entries).

Member: 3-deoxy-D-manno-octulosonic acid kinase (EC 2.7.1.166); lipid IVA 3-deoxy-D-manno-octulosonic acid transferase (EC 2.4.99.12). Genes: kdkA (CWE24_09790, A0A432XE58)
  an alpha-Kdo-(2->6)-lipid IVA + ATP = a 4-O-phospho-alpha-Kdo-(2->6)-lipid IVA + ADP + H(+) [RHEA:74271]
  lipid IVA (E. coli) + CMP-3-deoxy-beta-D-manno-octulosonate = alpha-Kdo-(2->6)-lipid IVA (E. coli) + CMP + H(+) [RHEA:28066]
